Organism: Homo sapiens

Predicted complexes listed under this subunit:
LTN1, [this subunit] [hu.MAP]
[this subunit], MON2 [hu.MAP3]
[this subunit], ARFGEF2 [hu.MAP3]
[this subunit], MON2, CIAO2B [hu.MAP3]
ICMT, [this subunit], ALG1, SPNS1 [hu.MAP3]

Subunit: IPO13